Organism: Streptococcus milleri. Proteins placed by automatic annotation (unreviewed entries).

Sub-pathway: S-methyl-5-thio-alpha-D-ribose 1-phosphate from S-methyl-5'-thioadenosine (hydrolase route)
Step 1 of 2: adenosylhomocysteine nucleosidase (EC 3.2.2.9). Genes: pfs (NCTC11063_00534, A0A380L2S9)
  5'-deoxyadenosine + H2O = 5-deoxy-D-ribose + adenine [RHEA:29859]

Pathway: L-methionine biosynthesis via salvage pathway (amino-acid biosynthesis) in Streptococcus milleri.
